# Cell wall organisation > hemicellulose > xylan > biosynthesis > galacturonosyltransferase

Organism: Petunia axillaris
Source: MapMan bin assignment (PLAZA 5.0)

Genes assigned to this bin (10):
Peaxi162Scf00001g00306, Peaxi162Scf00019g00159, Peaxi162Scf00073g00223, Peaxi162Scf00095g00061, Peaxi162Scf00129g00074, Peaxi162Scf00161g00159, Peaxi162Scf00380g00314, Peaxi162Scf00535g00124, Peaxi162Scf00828g10013, Peaxi162Scf00941g00014

Identifier: 21.2.2.1.1
Parent bin: Cell wall organisation > hemicellulose > xylan > biosynthesis
